# Cell wall organisation > hemicellulose > arabinogalactan > biosynthesis

Organism: Brassica oleracea
Source: MapMan bin assignment (PLAZA 5.0)

Cell wall organisation > hemicellulose > arabinogalactan > biosynthesis > beta-1,3-galactosyltransferase (14):
- BolC3t17005H
- BolC4t23273H
- BolC4t27124H
- BolC5t29119H
- BolC5t29724H
- BolC5t30801H
- BolC5t31970H
- BolC5t32534H
- BolC5t33908H
- BolC6t36647H
- BolC6t40197H
- BolC7t42710H
- BolC8t48682H
- BolC8t49768H

Cell wall organisation > hemicellulose > arabinogalactan > biosynthesis > beta-1,6-galactosyltransferase (1):
- BolC5t29393H

Cell wall organisation > hemicellulose > arabinogalactan > biosynthesis > beta-1,6-glucuronosyltransferase (4):
BolC2t06678H, BolC4t22636H, BolC4t26233H, BolC6t37090H

Cell wall organisation > hemicellulose > arabinogalactan > biosynthesis > beta-1,3-arabinofuranosyltransferase (RAY) (1):
BolC6t39526H

Identifier: 21.2.5.1
Parent bin: Cell wall organisation > hemicellulose > arabinogalactan
Child terms with annotated genes: Cell wall organisation > hemicellulose > arabinogalactan > biosynthesis > beta-1,3-galactosyltransferase (14); Cell wall organisation > hemicellulose > arabinogalactan > biosynthesis > beta-1,6-galactosyltransferase (1); Cell wall organisation > hemicellulose > arabinogalactan > biosynthesis > beta-1,6-glucuronosyltransferase (4); Cell wall organisation > hemicellulose > arabinogalactan > biosynthesis > beta-1,3-arabinofuranosyltransferase (RAY) (1)
